MapMan bin: RNA processing > RNA modification > tRNA maturation > tRNA thiolation CTU1-URM1 pathway > CTU1-CTU2 tRNA thiouridylase complex
Species: Cucumis sativus
Database: MapMan bin assignment (MapMan store resource 536)
Identifier: 16.2.4.13.4
Parent bin: RNA processing > RNA modification > tRNA maturation > tRNA thiolation CTU1-URM1 pathway
Child terms with annotated genes: RNA processing > RNA modification > tRNA maturation > tRNA thiolation CTU1-URM1 pathway > CTU1-CTU2 tRNA thiouridylase complex > component CTU1 (1); RNA processing > RNA modification > tRNA maturation > tRNA thiolation CTU1-URM1 pathway > CTU1-CTU2 tRNA thiouridylase complex > component CTU2 (1)

RNA processing > RNA modification > tRNA maturation > tRNA thiolation CTU1-URM1 pathway > CTU1-CTU2 tRNA thiouridylase complex > component CTU1 (1):
- csav3_2g024550

RNA processing > RNA modification > tRNA maturation > tRNA thiolation CTU1-URM1 pathway > CTU1-CTU2 tRNA thiouridylase complex > component CTU2 (1):
csav3_3g039700
